Pathway: N-Glycan biosynthesis - Morus notabilis
KEGG pathway mnt00510
Organism: Morus notabilis (Eukaryotes > Plants > Eudicots > Mulberry family)
Genes are placed on KEGG's reference pathway by orthology. The organism may not use every step.
Only part of this genome's gene assignments is listed here.
Class: Metabolism > Glycan biosynthesis and metabolism

N-glycan precursor trimming (module M00073, complete in this genome):
(1) (Glc)3 (GlcNAc)2 (Man)9 (Asn)1 => (Glc)2 (GlcNAc)2 (Man)9 (Asn)1. H2O + G00009 <=> beta-D-Glucose + G00171 (R05979, EC 3.2.1.106). Catalysed by mannosyl-oligosaccharide glucosidase: 21388932.
(2) (Glc)2 (GlcNAc)2 (Man)9 (Asn)1 => (Glc)1 (GlcNAc)2 (Man)9 (Asn)1. H2O + G00171 <=> D-Glucose + G00010 (R05980, EC 3.2.1.207). Catalysed by mannosyl-oligosaccharide alpha-1,3-glucosidase: 21397852, 21397853.
(3) (Glc)1 (GlcNAc)2 (Man)9 (Asn)1 => (GlcNAc)2 (Man)9 (Asn)1. H2O + G00010 <=> D-Glucose + G00011 (R05981, EC 3.2.1.207). Catalysed by mannosyl-oligosaccharide alpha-1,3-glucosidase: 21397852, 21397853.
(4) (GlcNAc)2 (Man)9 (Asn)1 => (GlcNAc)2 (Man)8 (Asn)1. H2O + G00011 <=> D-Mannose + G10694 (R06722, EC 3.2.1.209). Catalysed by endoplasmic reticulum Man9GlcNAc2 1,2-alpha-mannosidase: 21404524.
(5) (GlcNAc)2 (Man)8 (Asn)1 => (GlcNAc)2 (Man)5 (Asn)1. G10694 + 3 H2O <=> G00012 + 3 D-Mannose (R12479, EC 3.2.1.113). Catalysed by mannosyl-oligosaccharide alpha-1,2-mannosidase: 21384751.

N-glycan precursor biosynthesis (module M00055, partly present):
(1) Dolichyl phosphate => N-Acetyl-D-glucosaminyldiphosphodolichol. UDP-N-acetyl-alpha-D-glucosamine + Dolichyl phosphate <=> UMP + N-Acetyl-D-glucosaminyldiphosphodolichol (R05969, EC 2.7.8.15). Catalysed by UDP-N-acetylglucosamine--dolichyl-phosphate N-acetylglucosaminephosphotransferase: 21398594.
(2) N-Acetyl-D-glucosaminyldiphosphodolichol => N,N'-Chitobiosyldiphosphodolichol. UDP-N-acetyl-D-glucosamine + N-Acetyl-D-glucosaminyldiphosphodolichol <=> UDP + N,N'-Chitobiosyldiphosphodolichol (R05970, EC 2.4.1.141). Catalysed by beta-1,4-N-acetylglucosaminyltransferase: 21387237.
(3) N,N'-Chitobiosyldiphosphodolichol => (GlcNAc)2 (Man)1 (PP-Dol)1. GDP-D-mannose + N,N'-Chitobiosyldiphosphodolichol <=> GDP + G00003 (R05972, EC 2.4.1.142). Catalysed by beta-1,4-mannosyltransferase: 21406624.
(4) (GlcNAc)2 (Man)1 (PP-Dol)1 => (GlcNAc)2 (Man)2 (PP-Dol)1. GDP-D-mannose + G00003 <=> GDP + G00004 (R05973, EC 2.4.1.132). Catalysed by alpha-1,3/alpha-1,6-mannosyltransferase: 21387854.
(5) (GlcNAc)2 (Man)2 (PP-Dol)1 => (GlcNAc)2 (Man)3 (PP-Dol)1. GDP-D-mannose + G00004 <=> GDP + G00005 (R06238, EC 2.4.1.257). Catalysed by alpha-1,3/alpha-1,6-mannosyltransferase: 21387854.
(6) (GlcNAc)2 (Man)3 (PP-Dol)1 => (GlcNAc)2 (Man)4 (PP-Dol)1. G00005 + GDP-D-mannose <=> G10526 + GDP (R06127, EC 2.4.1.131). Catalysed by alpha-1,2-mannosyltransferase: 21393222.
(7) (GlcNAc)2 (Man)4 (PP-Dol)1 => (GlcNAc)2 (Man)5 (PP-Dol)1. G10526 + GDP-D-mannose <=> G00006 + GDP (R06128, EC 2.4.1.131). Catalysed by alpha-1,2-mannosyltransferase: 21393222.
(8) (GlcNAc)2 (Man)5 (PP-Dol)1 => (GlcNAc)2 (Man)6 (PP-Dol)1. Dolichyl phosphate D-mannose + G00006 <=> Dolichyl phosphate + G10595 (R06258, EC 2.4.1.258). Catalysed by alpha-1,3-mannosyltransferase: 21392434.
(9) (GlcNAc)2 (Man)6 (PP-Dol)1 => (GlcNAc)2 (Man)7 (PP-Dol)1. Dolichyl phosphate D-mannose + G10595 <=> Dolichyl phosphate + G10596 (R06259, EC 2.4.1.259). Catalysed by alpha-1,2-mannosyltransferase: 21401627.
(10) (GlcNAc)2 (Man)7 (PP-Dol)1 => (GlcNAc)2 (Man)8 (PP-Dol)1. Dolichyl phosphate D-mannose + G10596 <=> Dolichyl phosphate + G10597 (R06260, EC 2.4.1.260). Catalysed by alpha-1,6-mannosyltransferase: 21391423.
(11) (GlcNAc)2 (Man)8 (PP-Dol)1 => (GlcNAc)2 (Man)9 (PP-Dol)1. Dolichyl phosphate D-mannose + G10597 <=> Dolichyl phosphate + G00007 (R06261, EC 2.4.1.261). Catalysed by alpha-1,2-mannosyltransferase: 21401627.
(12) From the substrate of step 1: Dolichyl phosphate => Dolichyl beta-D-glucosyl phosphate. UDP-glucose + Dolichyl phosphate <=> UDP + Dolichyl beta-D-glucosyl phosphate (R01005, EC 2.4.1.117). Catalysed by dolichyl-phosphate beta-glucosyltransferase: 21394035.
(13) Dolichyl beta-D-glucosyl phosphate + (GlcNAc)2 (Man)9 (PP-Dol)1 => (Glc)1 (GlcNAc)2 (Man)9 (PP-Dol)1. Dolichyl D-glucosyl phosphate + G00007 <=> Dolichyl phosphate + G10598 (R06262, EC 2.4.1.267). Catalysed by alpha-1,3-glucosyltransferase: 21393710.
(14) (Glc)1 (GlcNAc)2 (Man)9 (PP-Dol)1 => (Glc)2 (GlcNAc)2 (Man)9 (PP-Dol)1. Dolichyl D-glucosyl phosphate + G10598 <=> Dolichyl phosphate + G10599 (R06263, EC 2.4.1.265). Catalysed by alpha-1,3-glucosyltransferase: 21391400.
(15) (Glc)2 (GlcNAc)2 (Man)9 (PP-Dol)1 => (Glc)3 (GlcNAc)2 (Man)9 (PP-Dol)1. Dolichyl D-glucosyl phosphate + G10599 <=> Dolichyl phosphate + G00008 (R06264, EC 2.4.1.256). Catalysed by alpha-1,2-glucosyltransferase: 21404159.

Further reactions:
- (GlcNAc)3 (Man)5 (Asn)1 => (GlcNAc)3 (Man)3 (Asn)1. G00013 + 2 H2O <=> G00014 + 2 alpha-D-Mannose (R05984, EC 3.2.1.114). Catalysed by alpha-mannosidase II: 21393801.
- (GlcNAc)3 (Man)3 (Asn)1 => (GlcNAc)4 (Man)3 (Asn)1. UDP-N-acetyl-D-glucosamine + G00014 <=> UDP + G00015 (R05985, EC 2.4.1.143). Catalysed by alpha-1,6-mannosyl-glycoprotein beta-1,2-N-acetylglucosaminyltransferase: 21397409.
- (GlcNAc)4 (Man)3 (Asn)1 => (GlcNAc)5 (Man)3 (Asn)1. UDP-N-acetyl-D-glucosamine + G00015 <=> UDP + G00019 (R05986, EC 2.4.1.144). Catalysed by beta-1,4-mannosyl-glycoprotein beta-1,4-N-acetylglucosaminyltransferase: 21388864, 21403473, 21410331.
- (Glc)3 (GlcNAc)2 (Man)9 (PP-Dol)1 + Protein asparagine => Dolichyl diphosphate + (Glc)3 (GlcNAc)2 (Man)9 (Asn)1. Protein asparagine + G00008 <=> Dolichyl diphosphate + G00009 (R05976, EC 2.4.99.18). Catalysed by dolichyl-diphosphooligosaccharide---protein glycosyltransferase subunit 4: 112094499; dolichyl-diphosphooligosaccharide---protein glycosyltransferase: 21387071, 21394182; dolichyl-diphosphooligosaccharide---protein glycosyltransferase subunit 2 (ribophorin II): 21389106; dolichyl-diphosphooligosaccharide---protein glycosyltransferase subunit DAD1/OST2: 21387147; dolichyl-diphosphooligosaccharide---protein glycosyltransferase subunit MAGT1/TUSC3: 21396093; oligosaccharyltransferase complex subunit OSTC: 21385978; transmembrane protein 258: 21409901; dolichyl-diphosphooligosaccharide--protein glycosyltransferase subunit KCP2: 21396569.
- Dolichol => Dolichyl phosphate. CTP + Dolichol <=> CDP + Dolichyl phosphate (R01018, EC 2.7.1.108). Catalysed by dolichol kinase: 21403493.
- GDP-mannose + Dolichyl phosphate => Dolichyl phosphate D-mannose. GDP-mannose + Dolichyl phosphate <=> GDP + Dolichyl phosphate D-mannose (R01009, EC 2.4.1.83). Catalysed by dolichol-phosphate mannosyltransferase: 21407589; dolichol phosphate-mannose biosynthesis regulatory protein: 21400738; dolichol-phosphate mannosyltransferase subunit 3: 21390427.
- (GlcNAc)2 (Man)5 (Asn)1 => (GlcNAc)3 (Man)5 (Asn)1. UDP-N-acetyl-D-glucosamine + G00012 <=> UDP + G00013 (R05983, EC 2.4.1.101). Catalysed by alpha-1,3-mannosyl-glycoprotein beta-1,2-N-acetylglucosaminyltransferase: 21396885.
- Dolichyl diphosphate => Dolichyl phosphate. Dolichyl diphosphate + H2O <=> Dolichyl phosphate + Orthophosphate (R01004, EC 3.6.1.43). Catalysed by dolichyldiphosphatase: 21407170.
- Polyprenol => Dolichol. Dolichol + NADP+ <=> Polyprenol + NADPH + H+ (R12299, EC 1.3.1.94). Catalysed by 3-oxo-5-alpha-steroid 4-dehydrogenase 3 / polyprenol reductase: 21395479.
- ditrans,polycis-Polyprenal => Dolichal. Dolichal + NADP+ <=> ditrans,polycis-Polyprenal + NADPH + H+ (R13444, EC 1.3.1.94). Catalysed by 3-oxo-5-alpha-steroid 4-dehydrogenase 3 / polyprenol reductase: 21395479.

Interactions and regulation (reference wiring, genes placed by orthology):
- 21404524 [MAN1B] is linked to 21384751 [MAN1A_C] (relation type not given).
- 21384751 [MAN1A_C] is linked to 21396885 [MGAT1] (relation type not given).

Modules complete in this genome:
- N-glycosylation by oligosaccharyltransferase (M00072)
- N-glycan precursor trimming (M00073)
